Organism: Clavibacter zhangzhiyongii. Proteins placed by automatic annotation (unreviewed entries).

Sub-pathway: (S)-dihydroorotate from bicarbonate
Step 1 of 3: carbamoyl-phosphate synthase (glutamine-hydrolyzing) (EC 6.3.5.5); glutaminase (EC 3.5.1.2). Genes: carA (H9X71_08960, A0A7L7YZ88)
  hydrogencarbonate + L-glutamine + 2 ATP + H2O = carbamoyl phosphate + L-glutamate + 2 ADP + phosphate + 2 H(+) [RHEA:18633]
  L-glutamine + H2O = L-glutamate + NH4(+) [RHEA:15889]
Step 1 of 3: carbamoyl-phosphate synthase (glutamine-hydrolyzing) (EC 6.3.5.5); carbamoyl-phosphate synthase (ammonia) (EC 6.3.4.16). Genes: carB (H9X71_08955, A0A7L7YZ86)
  hydrogencarbonate + L-glutamine + 2 ATP + H2O = carbamoyl phosphate + L-glutamate + 2 ADP + phosphate + 2 H(+) [RHEA:18633]
  hydrogencarbonate + NH4(+) + 2 ATP = carbamoyl phosphate + 2 ADP + phosphate + 2 H(+) [RHEA:18029]
Step 2 of 3: aspartate carbamoyltransferase (EC 2.1.3.2). Genes: pyrB (H9X71_08975, A0A7L7YZ98)
  carbamoyl phosphate + L-aspartate = N-carbamoyl-L-aspartate + phosphate + H(+) [RHEA:20013]
Step 3 of 3: dihydroorotase (EC 3.5.2.3). Genes: pyrC (H9X71_08970, A0A7L7YZ65)
  (S)-dihydroorotate + H2O = N-carbamoyl-L-aspartate + H(+) [RHEA:24296]

Sub-pathway: orotate from (S)-dihydroorotate (quinone route)
Step 1 of 1: dihydroorotate dehydrogenase (quinone) (EC 1.3.5.2). Genes: pyrD (H9X71_09300, A0A7L7YZC5)
  (S)-dihydroorotate + a quinone = orotate + a quinol [RHEA:30187]

Sub-pathway: UMP from orotate
Step 1 of 2: orotate phosphoribosyltransferase (EC 2.4.2.10). Genes: pyrE (H9X71_02075, A0A7L7Z3D5)
  orotidine 5'-phosphate + diphosphate = orotate + 5-phospho-alpha-D-ribose 1-diphosphate [RHEA:10380]
Step 2 of 2: orotidine-5'-phosphate decarboxylase (EC 4.1.1.23). Genes: pyrF (H9X71_08950, A0A7L7YZ82)
  orotidine 5'-phosphate + H(+) = UMP + CO2 [RHEA:11596]

Pathway: UMP biosynthesis via de novo pathway (pyrimidine metabolism) in Clavibacter zhangzhiyongii.
